Pyrimidine metabolism - Phalacrocorax aristotelis (European shag)
KEGG pathway parx00240
Organism: Phalacrocorax aristotelis (European shag) (Eukaryotes > Animals > Birds > other Neoaves)
Derived from the reference map by orthology, which does not show that the pathway is active here.
Only part of this genome's gene assignments is listed here.
Class: Metabolism > Nucleotide metabolism

## Pyrimidine ribonucleotide biosynthesis, UMP => UDP/UTP,CDP/CTP (module M00052, complete in this genome)
Step 1: UMP <=> UDP. ATP + UMP <=> ADP + UDP (R00158, EC 2.7.4.14). Catalysed by UMP-CMP kinase: CMPK1 (142059188).
Step 2: UDP <=> UTP. ATP + UDP <=> ADP + UTP (R00156, EC 2.7.4.6). Catalysed by nucleoside-diphosphate kinase: NME6 (142051985), NME7 (142062832), NME4 (142062863), NME3 (142062864), NME1 (142065101).
Step 3: UTP => CTP. ATP + UTP + Ammonia <=> ADP + Orthophosphate + CTP (R00571, EC 6.3.4.2). Catalysed by CTP synthase: CTPS2 (142058615), CTPS1 (142066702). Alternatively: ATP + UTP + L-Glutamine + H2O <=> ADP + Orthophosphate + CTP + L-Glutamate (R00573, EC 6.3.4.2). Catalysed by CTP synthase: CTPS2, CTPS1.
Step 4: CTP <=> CDP. ATP + CDP <=> ADP + CTP (R00570, EC 2.7.4.6). Catalysed by nucleoside-diphosphate kinase: NME6, NME7, NME4, NME3, NME1.

## Pyrimidine deoxyribonucleotide biosynthesis, UDP => dTTP (module M00938, complete in this genome)
Step 1: UDP => dUDP. dUDP + Thioredoxin disulfide + H2O <=> Thioredoxin + UDP (R02018, EC 1.17.4.1). Catalysed by ribonucleoside-diphosphate reductase subunit M1: RRM1 (142059912); ribonucleoside-diphosphate reductase subunit M2: RRM2B (142053630), RRM2 (142054358).
Step 2: dUDP <=> dUTP. ATP + dUDP <=> ADP + dUTP (R02331, EC 2.7.4.6). Catalysed by nucleoside-diphosphate kinase: NME6, NME7, NME4, NME3, NME1.
Step 3: dUTP => dUMP. dUTP + H2O <=> dUMP + Diphosphate (R02100, EC 3.6.1.23). Catalysed by dUTP diphosphatase: DUT (142060330).
Step 4: dUMP => dTMP. Reaction R02101 or R06613.
Step 5: dTMP => dTDP. ATP + dTMP <=> ADP + dTDP (R02094, EC 2.7.4.9). Catalysed by dTMP kinase: DTYMK (142060060).
Step 6: dTDP <=> dTTP. ATP + dTDP <=> ADP + dTTP (R02093, EC 2.7.4.6). Catalysed by nucleoside-diphosphate kinase: NME6, NME7, NME4, NME3, NME1.

## Deoxyribonucleotide biosynthesis, ADP/GDP/CDP/UDP => dATP/dGTP/dCTP/dUTP (module M00053, complete in this genome)
Step 1: ADP => dADP. dADP + Thioredoxin disulfide + H2O <=> Thioredoxin + ADP (R02017, EC 1.17.4.1). Catalysed by ribonucleoside-diphosphate reductase subunit M1: RRM1; ribonucleoside-diphosphate reductase subunit M2: RRM2B, RRM2.
Step 2: dADP => dATP. ATP + dADP <=> ADP + dATP (R01137, EC 2.7.4.6). Catalysed by nucleoside-diphosphate kinase: NME6, NME7, NME4, NME3, NME1.
Step 3: New starting compound: GDP => dGDP. dGDP + Thioredoxin disulfide + H2O <=> GDP + Thioredoxin (R02019, EC 1.17.4.1). Catalysed by ribonucleoside-diphosphate reductase subunit M1: RRM1; ribonucleoside-diphosphate reductase subunit M2: RRM2B, RRM2.
Step 4: dGDP => dGTP. ATP + dGDP <=> ADP + dGTP (R01857, EC 2.7.4.6). Catalysed by nucleoside-diphosphate kinase: NME6, NME7, NME4, NME3, NME1.
Step 5: New starting compound: CDP => dCDP. dCDP + Thioredoxin disulfide + H2O <=> Thioredoxin + CDP (R02024, EC 1.17.4.1). Catalysed by ribonucleoside-diphosphate reductase subunit M1: RRM1; ribonucleoside-diphosphate reductase subunit M2: RRM2B, RRM2.
Step 6: dCDP <=> dCTP. ATP + dCDP <=> ADP + dCTP (R02326, EC 2.7.4.6). Catalysed by nucleoside-diphosphate kinase: NME6, NME7, NME4, NME3, NME1.
Step 7: New starting compound: UDP => dUDP. Reaction R02018 (RRM1, RRM2B, RRM2), as in step 1 of module M00938.
Step 8: dUDP <=> dUTP. Reaction R02331 (NME6, NME7, NME4, NME3, NME1), as in step 2 of module M00938.

## De novo pyrimidine biosynthesis, glutamine (+ PRPP) => UMP (module M00051, partly present)
Step 1: L-Glutamine => Carbamoyl phosphate. 2 ATP + L-Glutamine + HCO3- + H2O <=> 2 ADP + Orthophosphate + L-Glutamate + Carbamoyl phosphate (R00575, EC 6.3.5.5). Catalysed by carbamoyl-phosphate synthase / aspartate carbamoyltransferase / dihydroorotase: CAD (142054158).
Step 2: Carbamoyl phosphate => N-Carbamoyl-L-aspartate. Carbamoyl phosphate + L-Aspartate <=> Orthophosphate + N-Carbamoyl-L-aspartate (R01397, EC 2.1.3.2). Catalysed by carbamoyl-phosphate synthase / aspartate carbamoyltransferase / dihydroorotase: CAD.
Step 3: N-Carbamoyl-L-aspartate <=> (S)-Dihydroorotate. (S)-Dihydroorotate + H2O <=> N-Carbamoyl-L-aspartate (R01993, EC 3.5.2.3). Catalysed by carbamoyl-phosphate synthase / aspartate carbamoyltransferase / dihydroorotase: CAD.
Step 4: (S)-Dihydroorotate <=> Orotate. (S)-Dihydroorotate + Quinone <=> Orotate + Hydroquinone (R01868, EC 1.3.5.2). Catalysed by dihydroorotate dehydrogenase: DHODH (142060800).
Step 5: Orotate + 5-Phospho-alpha-D-ribose 1-diphosphate <=> Orotidine 5'-phosphate. Orotidine 5'-phosphate + Diphosphate <=> Orotate + 5-Phospho-alpha-D-ribose 1-diphosphate (R01870, EC 2.4.2.10). Catalysed by uridine monophosphate synthetase: UMPS (142057282).
Step 6: Orotidine 5'-phosphate => UMP. Orotidine 5'-phosphate <=> UMP + CO2 (R00965, EC 4.1.1.23). Catalysed by uridine monophosphate synthetase: UMPS.

## Pyrimidine degradation, uracil => beta-alanine, thymine => 3-aminoisobutanoate (module M00046, partly present)
Step 1: Uracil <=> 5,6-Dihydrouracil. 5,6-Dihydrouracil + NADP+ <=> Uracil + NADPH + H+ (R00978, EC 1.3.1.2). Catalysed by dihydropyrimidine dehydrogenase (NADP+): DPYD (142059390).
Step 2: 5,6-Dihydrouracil <=> 3-Ureidopropionate. Reaction R02269.
Step 3: 3-Ureidopropionate => beta-Alanine. 3-Ureidopropionate + H2O <=> beta-Alanine + CO2 + Ammonia (R00905, EC 3.5.1.6). Catalysed by beta-ureidopropionase: UPB1 (142064937).
Step 4: New starting compound: Thymine <=> (R)-5,6-Dihydrothymine. (R)-5,6-Dihydrothymine + NADP+ <=> Thymine + NADPH + H+ (R01415, EC 1.3.1.2). Catalysed by dihydropyrimidine dehydrogenase (NADP+): DPYD.
Step 5: (R)-5,6-Dihydrothymine <=> (R)-3-Ureidoisobutyrate. Reaction R03055.
Step 6: (R)-3-Ureidoisobutyrate => (R)-3-Amino-2-methylpropanoate. (R)-3-Ureidoisobutyrate + H2O <=> (R)-3-Amino-2-methylpropanoate + CO2 + Ammonia (R04666, EC 3.5.1.6). Catalysed by beta-ureidopropionase: UPB1.

## Further reactions
  UMP => Uridine. UMP + H2O <=> Uridine + Orthophosphate (R00963, EC 3.1.3.5). Catalysed by 5'-nucleotidase: 142048078, NT5C1B (142054331), 142057799, NT5M (142062433), NT5C2 (142063891), NT5C (142065303), NT5C1A (142066784); 5'-nucleotidase: NT5E (142054527).
  Uridine => UMP. ATP + Uridine <=> ADP + UMP (R00964, EC 2.7.1.48). Catalysed by uridine kinase: 142054162, UCK2 (142058929), UCKL1 (142064064), UCK1 (142065870).
  Uracil <=> Pseudouridine 5'-phosphate. Uracil + D-Ribose 5-phosphate <=> Pseudouridine 5'-phosphate + H2O (R01055, EC 4.2.1.70). Catalysed by pseudouridylate synthase / pseudouridine kinase: 142068038.
  Uridine => UMP. UTP + Uridine <=> UDP + UMP (R00967). Catalysed by uridine kinase: 142054162, UCK2, UCKL1, UCK1.
  Uridine => UMP. GTP + Uridine <=> GDP + UMP (R00968, EC 2.7.1.48). Catalysed by uridine kinase: 142054162, UCK2, UCKL1, UCK1.
  Uridine => UMP. ITP + Uridine <=> IDP + UMP (R00970). Catalysed by uridine kinase: 142054162, UCK2, UCKL1, UCK1.
  Uridine <=> Uracil. Uridine + Orthophosphate <=> Uracil + alpha-D-Ribose 1-phosphate (R01876, EC 2.4.2.3). Catalysed by uridine phosphorylase: UPP1 (142053148).
  Uridine => UMP. dGTP + Uridine <=> dGDP + UMP (R01880). Catalysed by uridine kinase: 142054162, UCK2, UCKL1, UCK1.
  Uridine => UMP. dTTP + Uridine <=> dTDP + UMP (R02097). Catalysed by uridine kinase: 142054162, UCK2, UCKL1, UCK1.
  Uridine => UMP. dCTP + Uridine <=> dCDP + UMP (R02327). Catalysed by uridine kinase: 142054162, UCK2, UCKL1, UCK1.
  Uridine => UMP. dUTP + Uridine <=> dUDP + UMP (R02332). Catalysed by uridine kinase: 142054162, UCK2, UCKL1, UCK1.
  UDP => UMP. UDP + H2O <=> UMP + Orthophosphate (R00155, EC 3.6.1.5, 3.6.1.6). Catalysed by apyrase: ENTPD3 (142052763), ENTPD1 (142063821), 142065566, ENTPD8 (142065707); ectonucleoside triphosphate diphosphohydrolase 5/6: ENTPD6 (142055092), ENTPD5 (142061873); soluble calcium-activated nucleotidase 1: CANT1 (142065265); ectonucleoside triphosphate diphosphohydrolase 4: ENTPD4 (142048049).
  dUMP => dUDP. ATP + dUMP <=> ADP + dUDP (R02098, EC 2.7.4.9). Catalysed by dTMP kinase: DTYMK.
  dUMP => Deoxyuridine. dUMP + H2O <=> Deoxyuridine + Orthophosphate (R02102, EC 3.1.3.5, 3.1.3.89). Catalysed by 5'-nucleotidase: 142048078, NT5C1B, 142057799, NT5M, NT5C2, NT5C, NT5C1A; 5'-deoxynucleotidase: HDDC2 (142054703); 5'-nucleotidase: NT5E.
  Deoxyuridine => dUMP. ATP + Deoxyuridine <=> ADP + dUMP (R02099, EC 2.7.1.21). Catalysed by thymidine kinase: TK2 (142060957), TK1 (142065217).
  Deoxyuridine <=> Uracil. Deoxyuridine + Orthophosphate <=> Uracil + 2-Deoxy-D-ribose 1-phosphate (R02484, EC 2.4.2.3, 2.4.2.4). Catalysed by uridine phosphorylase: UPP1; thymidine phosphorylase: TYMP (142051975).
  dTMP => Thymidine. dTMP + H2O <=> Thymidine + Orthophosphate (R01569, EC 3.1.3.5, 3.1.3.89). Catalysed by 5'-nucleotidase: 142048078, NT5C1B, 142057799, NT5M, NT5C2, NT5C, NT5C1A; 5'-deoxynucleotidase: HDDC2; 5'-nucleotidase: NT5E.
  Thymidine => dTMP. ATP + Thymidine <=> ADP + dTMP (R01567, EC 2.7.1.21). Catalysed by thymidine kinase: TK2, TK1.
  Thymidine <=> Thymine + 2-Deoxy-D-ribose 1-phosphate. Thymidine + Orthophosphate <=> Thymine + 2-Deoxy-D-ribose 1-phosphate (R01570, EC 2.4.2.4). Catalysed by thymidine phosphorylase: TYMP.
  dTDP => dTMP. dTDP + H2O <=> dTMP + Orthophosphate (R02092, EC 3.6.1.5). Catalysed by apyrase: ENTPD3, ENTPD1, 142065566, ENTPD8.
  dTTP => dTDP. dTTP + H2O <=> dTDP + Orthophosphate (R02095, EC 3.6.1.5). Catalysed by apyrase: ENTPD3, ENTPD1, 142065566, ENTPD8.
  dTTP => dTMP. dTTP + H2O <=> dTMP + Diphosphate (R11323, EC 3.6.1.9, 3.6.1.-). Catalysed by ectonucleotide pyrophosphatase/phosphodiesterase family member 1/3: ENPP1 (142054727), ENPP3 (142054728); putative bifunctional nucleoside triphosphate pyrophosphatase / methyltransferase: ASMTL (142057785).
  UTP => UDP. UTP + H2O <=> UDP + Orthophosphate (R00159, EC 3.6.1.5). Catalysed by apyrase: ENTPD3, ENTPD1, 142065566, ENTPD8.
  UTP => UMP. UTP + H2O <=> UMP + Diphosphate (R00662, EC 3.6.1.9, 3.6.1.-). Catalysed by ectonucleotide pyrophosphatase/phosphodiesterase family member 1/3: ENPP1, ENPP3; putative bifunctional nucleoside triphosphate pyrophosphatase / methyltransferase: ASMTL.
  CTP => CMP. CTP + H2O <=> CMP + Diphosphate (R00515, EC 3.6.1.9, 3.6.1.-). Catalysed by ectonucleotide pyrophosphatase/phosphodiesterase family member 1/3: ENPP1, ENPP3; putative bifunctional nucleoside triphosphate pyrophosphatase / methyltransferase: ASMTL.
  Cytidine => CMP. ATP + Cytidine <=> ADP + CMP (R00513, EC 2.7.1.48). Catalysed by uridine kinase: 142054162, UCK2, UCKL1, UCK1.
  CMP => Cytidine. CMP + H2O <=> Cytidine + Orthophosphate (R00511, EC 3.1.3.5). Catalysed by 5'-nucleotidase: 142048078, NT5C1B, 142057799, NT5M, NT5C2, NT5C, NT5C1A; 5'-nucleotidase: NT5E.
  Cytidine => CMP. UTP + Cytidine <=> UDP + CMP (R00516). Catalysed by uridine kinase: 142054162, UCK2, UCKL1, UCK1.
  CMP <=> CDP. ATP + CMP <=> ADP + CDP (R00512, EC 2.7.4.14). Catalysed by UMP-CMP kinase: CMPK1.
  CDP => CMP. CDP + H2O <=> CMP + Orthophosphate (R00514, EC 3.6.1.5). Catalysed by apyrase: ENTPD3, ENTPD1, 142065566, ENTPD8.
  dCMP => Deoxycytidine. dCMP + H2O <=> Deoxycytidine + Orthophosphate (R01664, EC 3.1.3.5, 3.1.3.89). Catalysed by 5'-nucleotidase: 142048078, NT5C1B, 142057799, NT5M, NT5C2, NT5C, NT5C1A; 5'-deoxynucleotidase: HDDC2; 5'-nucleotidase: NT5E.
  Deoxycytidine => dCMP. ATP + Deoxycytidine <=> ADP + dCMP (R01666, EC 2.7.1.74). Catalysed by deoxycitidine/deoxyadenosine/deoxyguanosine kinase: DCK (142055935), 142061551.
  dCMP <=> dCDP. ATP + dCMP <=> ADP + dCDP (R01665, EC 2.7.4.14). Catalysed by UMP-CMP kinase: CMPK1.
  2'-Deoxy-5-hydroxymethylcytidine-5'-diphosphate => 2'-Deoxy-5-hydroxymethylcytidine-5'-triphosphate. 2'-Deoxy-5-hydroxymethylcytidine-5'-diphosphate + ATP <=> 2'-Deoxy-5-hydroxymethylcytidine-5'-triphosphate + ADP (R00139, EC 2.7.4.6). Catalysed by nucleoside-diphosphate kinase: NME6, NME7, NME4, NME3, NME1.
  Deoxycytidine => Deoxyuridine. Deoxycytidine + H2O <=> Deoxyuridine + Ammonia (R02485, EC 3.5.4.5). Catalysed by cytidine deaminase: CDA (142066399).
  Cytidine => CMP. GTP + Cytidine <=> GDP + CMP (R00517, EC 2.7.1.48). Catalysed by uridine kinase: 142054162, UCK2, UCKL1, UCK1.
  Cytidine => CMP. dATP + Cytidine <=> dADP + CMP (R01548). Catalysed by uridine kinase: 142054162, UCK2, UCKL1, UCK1.
  Cytidine => Uridine. Cytidine + H2O <=> Uridine + Ammonia (R01878, EC 3.5.4.5). Catalysed by cytidine deaminase: CDA.
  Cytidine => CMP. dGTP + Cytidine <=> dGDP + CMP (R02091). Catalysed by uridine kinase: 142054162, UCK2, UCKL1, UCK1.
  Cytidine => CMP. dCTP + Cytidine <=> dCDP + CMP (R02371). Catalysed by uridine kinase: 142054162, UCK2, UCKL1, UCK1.
  Cytidine => CMP. dUTP + Cytidine <=> dUDP + CMP (R02372). Catalysed by uridine kinase: 142054162, UCK2, UCKL1, UCK1.
  CTP => CDP. CTP + H2O <=> CDP + Orthophosphate (R00569, EC 3.6.1.5). Catalysed by apyrase: ENTPD3, ENTPD1, 142065566, ENTPD8.
  P1,P4-Bis(5'-uridyl) tetraphosphate => UTP. P1,P4-Bis(5'-uridyl) tetraphosphate + H2O <=> UTP + UMP (R00969, EC 3.6.1.17). Catalysed by bis(5'-nucleosidyl)-tetraphosphatase: NUDT2 (142050610).
  Pseudouridine => Pseudouridine 5'-phosphate. ATP + Pseudouridine <=> ADP + Pseudouridine 5'-phosphate (R03315, EC 2.7.1.83). Catalysed by pseudouridylate synthase / pseudouridine kinase: 142068038.

## Modules complete in this genome
  Pyrimidine ribonucleotide biosynthesis, UMP => UDP/UTP,CDP/CTP (M00052)
  Deoxyribonucleotide biosynthesis, ADP/GDP/CDP/UDP => dATP/dGTP/dCTP/dUTP (M00053)
  Pyrimidine deoxyribonucleotide biosynthesis, UDP => dTTP (M00938)
